Pathway: Lysine degradation - Sphaerochaeta pleomorpha
KEGG pathway sgp00310
Organism: Sphaerochaeta pleomorpha (Prokaryotes > Bacteria > Spirochaetota > Sphaerochaeta)
The steps and any description are KEGG's general ones. This genome's genes are matched to them by orthology.
Class: Metabolism > Amino acid metabolism

[Reactions]
- Acetoacetyl-CoA => Acetyl-CoA. 2 Acetyl-CoA <=> CoA + Acetoacetyl-CoA (R00238, EC 2.3.1.9). Catalysed by acetyl-CoA C-acetyltransferase: SpiGrapes_0204.
- Enzyme N6-(dihydrolipoyl)lysine => Enzyme N6-(lipoyl)lysine. Enzyme N6-(dihydrolipoyl)lysine + NAD+ <=> Enzyme N6-(lipoyl)lysine + NADH + H+ (R07618, EC 1.8.1.4). Catalysed by dihydrolipoyl dehydrogenase: SpiGrapes_2589.
- L-Lysine <=> (3S)-3,6-Diaminohexanoate (R00461, EC 5.4.3.2). Catalysed by lysine 2,3-aminomutase: SpiGrapes_0097, SpiGrapes_0923, SpiGrapes_1190.
- 4-Trimethylammoniobutanal => 4-Trimethylammoniobutanoate. 4-Trimethylammoniobutanal + NAD+ + H2O <=> 4-Trimethylammoniobutanoate + NADH + H+ (R03283, EC 1.2.1.3). Catalysed by aldehyde dehydrogenase (NAD+): SpiGrapes_0617.
